One subsystem of Gut microbiome atlas model msp_0425, a genome-scale metabolic model of unclassified Clostridiales 6 (metagenomic species pangenome msp_0425): 10 reactions.
The model file names no subsystems; reactions are grouped by the subsystem or pathway that their identifiers have in BiGG, VMH, KEGG or MetaCyc, so a group may be only a fragment of its pathway.

1. (S)-Malate:NADP+ oxidoreductase(oxaloacetate-decarboxylating), EC 1.1.1.38, 1.1.1.39, 1.1.1.40, 4.1.1.3
   NAD + L-Malate <-> NADH + CO2 + Pyruvate  (cytosol)

2. Acetyl-CoA:formate C-acetyltransferase, EC 2.3.1.54
   CoA + Pyruvate -> Acetyl-CoA + Formate  (cytosol)

3. Acetyl-CoA hydrolase, EC 3.1.2.1
   H2O + Acetyl-CoA -> CoA + Acetate + H+  (cytosol)

4. Acetyl-CoA:propanoate CoA-transferase, EC 2.8.3.1
   Acetyl-CoA + Propionate <-> Acetate + Propionyl-CoA  (cytosol)

5. (S)-Malate:NADP+ oxidoreductase(oxaloacetate-decarboxylating), EC 1.1.1.38, 1.1.1.39, 1.1.1.40, 4.1.1.3
   NADP + L-Malate <-> NADPH + CO2 + Pyruvate  (cytosol)

6. Acetyl adenylate:CoA ligase (AMP-forming), EC 6.2.1.1
   CoA + Acetyl adenylate -> AMP + Acetyl-CoA  (cytosol)

7. Acetate:CoA ligase (AMP-forming), EC 6.2.1.1
   PPi + Acetyl adenylate -> ATP + Acetate + H+  (cytosol)

8. S-(2-Hydroxyacyl)glutathione hydrolase, EC 3.1.2.6
   H2O + (R)-S-Lactoylglutathione -> GSH + H+ + D-Lactate  (cytosol)

9. NTP:pyruvate O2-phosphotransferase, EC 2.7.1.40
   Phosphoenolpyruvate + NDP -> Pyruvate + NTP  (cytosol)

10. (R)-S-Lactoylglutathione methylglyoxal-lyase (isomerizing), EC 4.4.1.5
   (R)-S-Lactoylglutathione -> GSH + 2-Oxopropanal  (cytosol)

Subsystem: Pyruvate metabolism